AGORA2 Parabacteroides distasonis ERR1022462: Vitamin B6 metabolism
Organism: Parabacteroides distasonis ERR1022462
13 reactions and 9 genes.
Reactions are grouped by the subsystem they have in other AGORA2 strains.

reaction | equation | compartment | EC | gene rule | PMID
E4PD: Erythrose 4-phosphate dehydrogenase | D-Erythrose 4-phosphate + H2O + NAD+ <-> 4-Phospho-D-erythronate + 2 H+ + NADH | cytoplasm | 1.2.1.72 | ERR1022462.contigs.RAST.CDS.673 | -
PERD: Erythronate 4-phosphate (4per) dehydrogenase | 4-Phospho-D-erythronate + NAD+ <-> H+ + NADH + 2-Oxo-3-hydroxy-4-phosphobutanoate | cytoplasm | 1.1.1.290 | ERR1022462.contigs.RAST.CDS.3599 | -
OHPBAT: O-Phospho-4-hydroxy-L-threonine:2-oxoglutarate aminotransferase | L-glutamate + 2-Oxo-3-hydroxy-4-phosphobutanoate <-> 2-Oxoglutarate + O-Phospho-4-hydroxy-L-threonine | cytoplasm | 2.6.1.52 | ERR1022462.contigs.RAST.CDS.967 | -
4HTHRS: 4-Hydroxy-L-threonine synthase | H2O + O-Phospho-4-hydroxy-L-threonine -> 4-Hydroxy-L-threonine + phosphate | cytoplasm | 4.2.3.1 | ERR1022462.contigs.RAST.CDS.699 | -
PHTHRDH: NAD-dependent threonine 4-phosphate dehydrogenase | NAD+ + O-Phospho-4-hydroxy-L-threonine <-> 2-Amino-3-oxo-4-phosphonooxybutyrate + H+ + NADH | cytoplasm | 1.1.1.262 | ERR1022462.contigs.RAST.CDS.2829 | -
PDX5PSYN: pyridoxine 5-phosphate synthase | 3-Amino-2-oxopropyl phosphate + 1-deoxy-D-xylulose 5-phosphate -> 2 H2O + H+ + Pyridoxine 5-phosphate + phosphate | cytoplasm | 2.6.99.2 | ERR1022462.contigs.RAST.CDS.861 | -
PDX5PO: Pyridoxine 5-Phosphate Oxidase | O2 + Pyridoxine 5-phosphate -> Hydrogen peroxide + Pyridoxal 5-phosphate | cytoplasm | 1.4.3.5 | ERR1022462.contigs.RAST.CDS.555 or ERR1022462.contigs.RAST.CDS.2153 | -
PDX5PO2: pyridoxine 5-phosphate oxidase (anaerboic | NAD+ + Pyridoxine 5-phosphate -> H+ + NADH + Pyridoxal 5-phosphate | cytoplasm | 1.4.3.5 | - | -
PLPS: Pyridoxine biosynthesis glutamine amidotransferase | Glyceraldehyde 3-phosphate + L-glutamine + D-ribulose 5-phosphate(2-) -> L-glutamate + 3 H2O + H+ + phosphate + Pyridoxal 5-phosphate | cytoplasm | 2.4.2.- | - | -
PYDAMK: Pyridoxamine Kinase | ATP + Pyridoxamine -> ADP + H+ + Pyridoxamine 5-phosphate | cytoplasm | 2.7.1.35 | ERR1022462.contigs.RAST.CDS.2765 | -
PYAM5POr: Pyridoxamine 5-Phosphate Oxidase | H2O + O2 + Pyridoxamine 5-phosphate -> Hydrogen peroxide + Ammonium + Pyridoxal 5-phosphate | cytoplasm | 1.4.3.5 | ERR1022462.contigs.RAST.CDS.2153 or ERR1022462.contigs.RAST.CDS.555 | -
PYDXK: Pyridoxal Kinase | ATP + Pyridoxal -> ADP + H+ + Pyridoxal 5-phosphate | cytoplasm | 2.7.1.35 | ERR1022462.contigs.RAST.CDS.2765 | -
PYDXNK: Pyridoxine Kinase | ATP + Pyridoxine -> ADP + H+ + Pyridoxine 5-phosphate | cytoplasm | 2.7.1.35 | ERR1022462.contigs.RAST.CDS.2765 | -

Genes: ERR1022462.contigs.RAST.CDS.699, ERR1022462.contigs.RAST.CDS.673, ERR1022462.contigs.RAST.CDS.967, ERR1022462.contigs.RAST.CDS.555, ERR1022462.contigs.RAST.CDS.2153, ERR1022462.contigs.RAST.CDS.861, ERR1022462.contigs.RAST.CDS.3599, ERR1022462.contigs.RAST.CDS.2829, ERR1022462.contigs.RAST.CDS.2765